Organism: Sequoiadendron giganteum
Source: MapMan bin assignment (PLAZA 5.0)

Carbon-carbon lyase (2):
SEGI_22083, SEGI_25385

Carbon-oxygen lyase (91):
SEGI_01248, SEGI_01319, SEGI_01334, SEGI_02568, SEGI_03128, SEGI_03225, SEGI_03348, SEGI_04070, SEGI_04276, SEGI_04355, SEGI_04498, SEGI_04820, SEGI_05293, SEGI_06486, SEGI_07495, SEGI_09128, SEGI_09330, SEGI_09424, SEGI_09616, SEGI_10298, SEGI_10496, SEGI_10936, SEGI_11326, SEGI_12954, SEGI_13119,
SEGI_13424, SEGI_13577, SEGI_14012, SEGI_14365, SEGI_14797, SEGI_14956, SEGI_15242, SEGI_15637, SEGI_16429, SEGI_16692, SEGI_17797, SEGI_18609, SEGI_18699, SEGI_20327, SEGI_20399, SEGI_21268, SEGI_21348, SEGI_21784, SEGI_22133, SEGI_23425, SEGI_23834, SEGI_24120, SEGI_24807, SEGI_25062, SEGI_25808,
SEGI_26416, SEGI_26517, SEGI_27213, SEGI_27283, SEGI_27658, SEGI_28643, SEGI_28652, SEGI_29194, SEGI_30176, SEGI_30422, SEGI_30733, SEGI_30774, SEGI_30838, SEGI_30860, SEGI_31964, SEGI_32516, SEGI_33061, SEGI_33155, SEGI_35035, SEGI_35473, SEGI_35573, SEGI_35914, SEGI_36035, SEGI_36056, SEGI_37548,
SEGI_38401, SEGI_38454, SEGI_38601, SEGI_38838, SEGI_38903, SEGI_39213, SEGI_39541, SEGI_39867, SEGI_40553, SEGI_40740, SEGI_40864, SEGI_40874, SEGI_41001, SEGI_41142, SEGI_41199, SEGI_41432

Carbon-nitrogen lyase (14):
SEGI_00913, SEGI_01594, SEGI_02161, SEGI_07877, SEGI_13904, SEGI_14050, SEGI_15106, SEGI_15655, SEGI_16022, SEGI_24143, SEGI_24614, SEGI_35135, SEGI_35144, SEGI_36363

Carbon-sulfur lyase (6):
SEGI_15659, SEGI_17439, SEGI_21544, SEGI_25889, SEGI_33605, SEGI_39061

MapMan bin: Enzyme classification > EC_4 lyases
Identifier: 50.4
Parent bin: Enzyme classification
Child terms with annotated genes: Enzyme classification > EC_4 lyases > EC_4.1 carbon-carbon lyase (2); Enzyme classification > EC_4 lyases > EC_4.2 carbon-oxygen lyase (91); Enzyme classification > EC_4 lyases > EC_4.3 carbon-nitrogen lyase (14); Enzyme classification > EC_4 lyases > EC_4.4 carbon-sulfur lyase (6)
